IMP biosynthesis via de novo pathway in Allostreptomyces psammosilenae

Class: Purine metabolism. Proteins placed by automatic annotation (unreviewed entries).

Sub-pathway: IMP from 5-formamido-1-(5-phospho-D-ribosyl)imidazole-4-carboxamide
Step 1 of 1: IMP cyclohydrolase (EC 3.5.4.10); phosphoribosylaminoimidazolecarboxamide formyltransferase (EC 2.1.2.3). Genes: purH (FHU37_004991, A0A853AC64)
  IMP + H2O = 5-formamido-1-(5-phospho-D-ribosyl)imidazole-4-carboxamide [RHEA:18445]
  (6R)-10-formyltetrahydrofolate + 5-amino-1-(5-phospho-beta-D-ribosyl)imidazole-4-carboxamide = 5-formamido-1-(5-phospho-D-ribosyl)imidazole-4-carboxamide + (6S)-5,6,7,8-tetrahydrofolate [RHEA:22192]

Sub-pathway: N(1)-(5-phospho-D-ribosyl)glycinamide from 5-phospho-alpha-D-ribose 1-diphosphate
Step 1 of 2: amidophosphoribosyltransferase (EC 2.4.2.14). Genes: purF (FHU37_002133, A0A852ZV99)
  5-phospho-beta-D-ribosylamine + L-glutamate + diphosphate = 5-phospho-alpha-D-ribose 1-diphosphate + L-glutamine + H2O [RHEA:14905]
Step 2 of 2: phosphoribosylamine--glycine ligase (EC 6.3.4.13). Genes: purD (FHU37_002167, A0A852ZWW4)
  5-phospho-beta-D-ribosylamine + glycine + ATP = N(1)-(5-phospho-beta-D-ribosyl)glycinamide + ADP + phosphate + H(+) [RHEA:17453]

Sub-pathway: N(2)-formyl-N(1)-(5-phospho-D-ribosyl)glycinamide from N(1)-(5-phospho-D-ribosyl)glycinamide (10-formyl THF route)
Step 1 of 1: phosphoribosylglycinamide formyltransferase 1 (EC 2.1.2.2). Genes: purN (FHU37_004990, A0A853ABI2)
  N(1)-(5-phospho-beta-D-ribosyl)glycinamide + (6R)-10-formyltetrahydrofolate = N(2)-formyl-N(1)-(5-phospho-beta-D-ribosyl)glycinamide + (6S)-5,6,7,8-tetrahydrofolate + H(+) [RHEA:15053]

Sub-pathway: 5-amino-1-(5-phospho-D-ribosyl)imidazole from N(2)-formyl-N(1)-(5-phospho-D-ribosyl)glycinamide
Step 1 of 2: phosphoribosylformylglycinamidine synthase (EC 6.3.5.3). Genes: purS (FHU37_002137, A0A852ZWS4), purL (FHU37_002135, A0A853A3V6)
  N(2)-formyl-N(1)-(5-phospho-beta-D-ribosyl)glycinamide + L-glutamine + ATP + H2O = 2-formamido-N(1)-(5-O-phospho-beta-D-ribosyl)acetamidine + L-glutamate + ADP + phosphate + H(+) [RHEA:17129]
Step 1 of 2: phosphoribosylformylglycinamidine synthase (EC 6.3.5.3); glutaminase (EC 3.5.1.2). Genes: purQ (FHU37_002136, A0A852ZS30)
  N(2)-formyl-N(1)-(5-phospho-beta-D-ribosyl)glycinamide + L-glutamine + ATP + H2O = 2-formamido-N(1)-(5-O-phospho-beta-D-ribosyl)acetamidine + L-glutamate + ADP + phosphate + H(+) [RHEA:17129]
  L-glutamine + H2O = L-glutamate + NH4(+) [RHEA:15889]
Step 2 of 2: phosphoribosylformylglycinamidine cyclo-ligase (EC 6.3.3.1). Genes: purM (FHU37_002132, A0A852ZS59)
  2-formamido-N(1)-(5-O-phospho-beta-D-ribosyl)acetamidine + ATP = 5-amino-1-(5-phospho-beta-D-ribosyl)imidazole + ADP + phosphate + H(+) [RHEA:23032]

Sub-pathway: 5-amino-1-(5-phospho-D-ribosyl)imidazole-4-carboxylate from 5-amino-1-(5-phospho-D-ribosyl)imidazole (N5-CAIR route)
Step 1 of 2: 5-(carboxyamino)imidazole ribonucleotide synthase (EC 6.3.4.18). Genes: purK (FHU37_003077, A0A852ZZL7)
  5-amino-1-(5-phospho-beta-D-ribosyl)imidazole + hydrogencarbonate + ATP = 5-carboxyamino-1-(5-phospho-D-ribosyl)imidazole + ADP + phosphate + 2 H(+) [RHEA:19317]
Step 2 of 2: 5-(carboxyamino)imidazole ribonucleotide mutase (EC 5.4.99.18). Genes: purE (FHU37_003078, A0A852ZW06)
  5-carboxyamino-1-(5-phospho-D-ribosyl)imidazole + H(+) = 5-amino-1-(5-phospho-D-ribosyl)imidazole-4-carboxylate [RHEA:13193]

Sub-pathway: 5-amino-1-(5-phospho-D-ribosyl)imidazole-4-carboxamide from 5-amino-1-(5-phospho-D-ribosyl)imidazole-4-carboxylate
Step 1 of 2: phosphoribosylaminoimidazolesuccinocarboxamide synthase (EC 6.3.2.6). Genes: purC (FHU37_002164, A0A853A3E0)
  5-amino-1-(5-phospho-D-ribosyl)imidazole-4-carboxylate + L-aspartate + ATP = (2S)-2-[5-amino-1-(5-phospho-beta-D-ribosyl)imidazole-4-carboxamido]succinate + ADP + phosphate + 2 H(+) [RHEA:22628]
Step 2 of 2: adenylosuccinate lyase (EC 4.3.2.2). Genes: FHU37_003490 (A0A852ZXQ3)
  N(6)-(1,2-dicarboxyethyl)-AMP = fumarate + AMP [RHEA:16853]
  (2S)-2-[5-amino-1-(5-phospho-beta-D-ribosyl)imidazole-4-carboxamido]succinate = 5-amino-1-(5-phospho-beta-D-ribosyl)imidazole-4-carboxamide + fumarate [RHEA:23920]

Sub-pathway: formate from 10-formyl-5,6,7,8-tetrahydrofolate
Step 1 of 1: formyltetrahydrofolate deformylase (EC 3.5.1.10). Genes: purU (FHU37_004776, A0A853A0T3)
  (6R)-10-formyltetrahydrofolate + H2O = (6S)-5,6,7,8-tetrahydrofolate + formate + H(+) [RHEA:19833]
